NAD(+) biosynthesis in Sodaliphilus pleomorphus

Class: Cofactor biosynthesis. Proteins placed by automatic annotation (unreviewed entries).

Sub-pathway: nicotinate D-ribonucleotide from nicotinate
Step 1 of 1: nicotinate phosphoribosyltransferase (EC 6.3.4.21). Genes: pncB (FYJ29_10255, A0A6L5XED5)
  5-phospho-alpha-D-ribose 1-diphosphate + nicotinate + ATP + H2O = nicotinate beta-D-ribonucleotide + ADP + phosphate + diphosphate [RHEA:36163]

Sub-pathway: deamido-NAD(+) from nicotinate D-ribonucleotide
Step 1 of 1: nicotinate-nucleotide adenylyltransferase (EC 2.7.7.18). Genes: nadD (FYJ29_05405, A0A6L5X9W9)
  nicotinate beta-D-ribonucleotide + ATP + H(+) = deamido-NAD(+) + diphosphate [RHEA:22860]

Sub-pathway: NAD(+) from deamido-NAD(+) (L-Gln route)
Step 1 of 1: NAD(+) synthase (glutamine-hydrolyzing) (EC 6.3.5.1). Genes: nadE (FYJ29_10595, A0A6L5XF11)
  deamido-NAD(+) + L-glutamine + ATP + H2O = L-glutamate + AMP + diphosphate + NAD(+) + H(+) [RHEA:24384]
